XMP biosynthesis via de novo pathway in Sphingorhabdus pulchriflava

Class: Purine metabolism. Proteins placed by automatic annotation (unreviewed entries).

Sub-pathway: XMP from IMP
Step 1 of 1: IMP dehydrogenase (EC 1.1.1.205). Genes: guaB (DXH95_04600, A0A371BH07)
  IMP + NAD(+) + H2O = XMP + NADH + H(+) [RHEA:11708]
